Polypeptide chain elongation in Modicisalibacter ilicicola DSM 19980

Class: Protein biosynthesis. Proteins placed by automatic annotation (unreviewed entries).

Other members. Genes: efp (SAMN02745148_00069, A0A1M4SCP8)
